Gut microbiome atlas model msp_1242: Methane metabolism
Organism: Muribaculaceae bacterium sp3 (metagenomic species pangenome msp_1242)
5 reactions.
The model file names no subsystems; reactions are grouped by the subsystem or pathway that their identifiers have in BiGG, VMH, KEGG or MetaCyc, so a group may be only a fragment of its pathway.

reaction | equation | compartment | EC | gene rule | PMID
S-Formylglutathione hydrolase | H2O + S-Formylglutathione -> GSH + Formate + H+ | cytosol | 3.1.2.12 | - | -
rxn07849 | H2O + Formylmethanofuran <-> Formate + Methanofuran | cytosol | 1.2.99.5 | - | -
ATP:D-fructose-6-phosphate 1-phosphotransferase | ATP + D-fructose-6-phosphate -> ADP + D-fructose-1,6-bisphosphate | cytosol | 2.7.1.11 | - | -
D-Fructose-1,6-bisphosphate 1-phosphohydrolase | H2O + D-fructose-1,6-bisphosphate -> Phosphate + H+ + D-fructose-6-phosphate | cytosol | 3.1.3.11 | - | -
D-Fructose-1,6-bisphosphate D-glyceraldehyde-3-phosphate-lyase | D-fructose-1,6-bisphosphate <-> Glycerone-phosphate + Glyceraldehyde3-phosphate | cytosol | 4.1.2.13 | - | -